Lipid A biosynthesis in Parasedimentitalea marina W43

Genome GCF_004006175.1 (Alphaproteobacteria); 9 of 9 orthologous groups present.

- LpxA, Acyl-[acyl carrier protein]--UDP-N-acetylglucosamine O-acyltransferase (COG1043; EC 2.3.1.129): EBB79_RS10815 (WP_127748903.1, 261 aa)
  a (3R)-hydroxyacyl-[ACP] + UDP-N-acetyl-alpha-D-glucosamine = a UDP-3-O-[(3R)-3-hydroxyacyl]-N-acetyl-alpha-D-glucosamine + holo-[ACP]
- LpxC, UDP-3-O-acyl-N-acetylglucosamine deacetylase (COG0774; EC 3.5.1.108): EBB79_RS06145 (WP_127748083.1, 315 aa)
  a UDP-3-O-[(3R)-3-hydroxyacyl]-N-acetyl-alpha-D-glucosamine + H2O = a UDP-3-O-[(3R)-3-hydroxyacyl]-alpha-D-glucosamine + acetate
- LpxD, UDP-3-O-[3-hydroxymyristoyl] glucosamine N-acyltransferase (COG1044; EC 2.3.1.191): EBB79_RS10545 (WP_127748856.1, 357 aa), EBB79_RS13220 (WP_127749323.1, 220 aa)
  a UDP-3-O-[(3R)-3-hydroxyacyl]-alpha-D-glucosamine + a (3R)-hydroxyacyl-[ACP] = a UDP-2-N,3-O-bis[(3R)-3-hydroxyacyl]-alpha-D-glucosamine + holo-[ACP] + H(+)
- LpxB, Lipid A disaccharide synthetase (COG0763; EC 2.4.1.182): EBB79_RS10805 (WP_127750957.1, 386 aa)
  a lipid X + a UDP-2-N,3-O-bis[(3R)-3-hydroxyacyl]-alpha-D-glucosamine = a lipid A disaccharide + UDP + H(+)
- LpxK, Tetraacyldisaccharide-1-P 4'-kinase (Lipid A 4'-kinase) (COG1663; EC 2.7.1.130): EBB79_RS19370 (WP_127750461.1, 334 aa)
  a lipid A disaccharide + ATP = a lipid IVA + ADP + H(+)
- KdsA, 3-deoxy-D-manno-octulosonic acid (KDO) 8-phosphate synthase (COG2877; EC 2.5.1.55): EBB79_RS15475 (WP_127749732.1, 277 aa)
  D-arabinose 5-phosphate + phosphoenolpyruvate + H2O = 3-deoxy-alpha-D-manno-2-octulosonate-8-phosphate + phosphate
- KdsB, CMP-2-keto-3-deoxyoctulosonic acid synthetase (COG1212; EC 2.7.7.38): EBB79_RS20080 (WP_127750589.1, 266 aa)
  3-deoxy-alpha-D-manno-oct-2-ulosonate + CTP = CMP-3-deoxy-beta-D-manno-octulosonate + diphosphate
- KdtA, 3-deoxy-D-manno-octulosonic-acid transferase (COG1519; EC 2.4.99.12;EC 2.4.99.13): EBB79_RS06420 (WP_127748135.1, 436 aa), EBB79_RS19365 (WP_127750460.1, 406 aa)
  a lipid IVA + CMP-3-deoxy-beta-D-manno-octulosonate = an alpha-Kdo-(2->6)-lipid IVA + CMP + H(+); an alpha-Kdo-(2->6)-lipid IVA + CMP-3-deoxy-beta-D-manno-octulosonate = an alpha-Kdo-(2->4)-alpha-Kdo-(2->6)-lipid IVA + CMP + H(+)
- LpxP, Palmitoleoyl-ACP: Kdo2-lipid-IV acyltransferase (COG1560; EC 2.3.1.242): EBB79_RS14935 (WP_127749629.1, 305 aa), EBB79_RS20095 (WP_127750592.1, 291 aa)
  (9Z)-hexadecenoyl-[ACP] + alpha-Kdo-(2->4)-alpha-Kdo-(2->6)-lipid IVA (E. coli) = (9Z)-hexadecenoyl-(Kdo)2-lipid IVA (E. coli) + holo-[ACP]
